Organism: Vreelandella subglaciescola. Proteins placed by automatic annotation (unreviewed entries).

Member: D-glycero-beta-D-manno-heptose-7-phosphate kinase (EC 2.7.1.167); D-glycero-beta-D-manno-heptose 1-phosphate adenylyltransferase (EC 2.7.7.70). Genes: hldE (SAMN05878437_2058, A0A1M7HD85)
  D-glycero-beta-D-manno-heptose 7-phosphate + ATP = D-glycero-beta-D-manno-heptose 1,7-bisphosphate + ADP + H(+) [RHEA:27473]
  D-glycero-beta-D-manno-heptose 1-phosphate + ATP + H(+) = ADP-D-glycero-beta-D-manno-heptose + diphosphate [RHEA:27465]
Member: lipid IVA 3-deoxy-D-manno-octulosonic acid transferase (EC 2.4.99.12). Genes: SAMN05878437_2059 (A0A1M7HDB5)
  lipid IVA (E. coli) + CMP-3-deoxy-beta-D-manno-octulosonate = alpha-Kdo-(2->6)-lipid IVA (E. coli) + CMP + H(+) [RHEA:28066]
Member: 3-deoxy-D-manno-octulosonic acid kinase (EC 2.7.1.166). Genes: kdkA (SAMN05878437_2056, A0A1M7HDZ8)
  an alpha-Kdo-(2->6)-lipid IVA + ATP = a 4-O-phospho-alpha-Kdo-(2->6)-lipid IVA + ADP + H(+) [RHEA:74271]

Pathway: LPS core biosynthesis (bacterial outer membrane biogenesis) in Vreelandella subglaciescola.
